# Glyoxylate and dicarboxylate metabolism - Durio zibethinus (durian)
KEGG pathway dzi00630
Organism: Durio zibethinus (durian) (Eukaryotes > Plants > Eudicots > Mallow family)
Genes are placed on KEGG's reference pathway by orthology. The organism may not use every step.
Class: Metabolism > Carbohydrate metabolism

## Photorespiration (module M00532, complete in this genome)
(1) D-Ribulose 1,5-bisphosphate => 2-Phosphoglycolate + 3-Phospho-D-glycerate. D-Ribulose 1,5-bisphosphate + Oxygen <=> 3-Phospho-D-glycerate + 2-Phosphoglycolate (R03140, EC 4.1.1.39). Catalysed by ribulose-bisphosphate carboxylase large chain: rbcL (36165473); ribulose-bisphosphate carboxylase small chain: 111313636, 111285198.
(2) 2-Phosphoglycolate => Glycolate. 2-Phosphoglycolate + H2O <=> Glycolate + Orthophosphate (R01334, EC 3.1.3.18). Catalysed by phosphoglycolate phosphatase: PGLP2 (111281168), 111276801.
(3) Glycolate + Oxygen <=> Glyoxylate + Hydrogen peroxide (R00475, EC 1.1.3.15). Catalysed by (S)-2-hydroxy-acid oxidase: 111274844, 111287388, 111281106, 111276008, 111280735, 111274724, 111300219.
(4) Hydrogen peroxide => Oxygen. 2 Hydrogen peroxide <=> Oxygen + 2 H2O (R00009, EC 1.11.1.6). Catalysed by catalase: 111312910, 111292821, 111315242.
(5) From the product of step 3: Glyoxylate + L-Glutamate => 2-Oxoglutarate + Glycine. Glycine + 2-Oxoglutarate <=> Glyoxylate + L-Glutamate (R00372, EC 2.6.1.4, 2.6.1.44). Catalysed by alanine-glyoxylate transaminase / serine-glyoxylate transaminase / serine-pyruvate transaminase: 111302022, 111303935; glutamate--glyoxylate aminotransferase: AOAT2 (111317434), 111287321.
* Alternative to step 5: Glyoxylate => Glycine. L-Alanine + Glyoxylate <=> Pyruvate + Glycine (R00369, EC 2.6.1.44). Catalysed by alanine-glyoxylate transaminase / serine-glyoxylate transaminase / serine-pyruvate transaminase: 111302022, 111303935; glutamate--glyoxylate aminotransferase: AOAT2, 111287321.
(6) Glycine => L-Serine. 5,10-Methylenetetrahydrofolate + Glycine + H2O <=> Tetrahydrofolate + L-Serine (R00945, EC 2.1.2.1). Catalysed by glycine hydroxymethyltransferase: 111314917, 111299283, 111312483, 111315601, 111316157, 111307834, SHM7 (111312345), 111287915, 111300697, 111308882, 111286330, 111282320.
(7) L-Serine + Glyoxylate <=> Hydroxypyruvate + Glycine (R00588, EC 2.6.1.45). Catalysed by alanine-glyoxylate transaminase / serine-glyoxylate transaminase / serine-pyruvate transaminase: 111302022, 111303935.
(8) Hydroxypyruvate => D-Glycerate. D-Glycerate + NAD+ <=> Hydroxypyruvate + NADH + H+ (R01388, EC 1.1.1.29, 1.1.1.81). Catalysed by glycerate dehydrogenase: 111317662, HPR (111308221); glyoxylate/hydroxypyruvate reductase: 111290024, 111304648, 111305921, 111305922. Alternatively: D-Glycerate + NADP+ <=> Hydroxypyruvate + NADPH + H+ (R01392, EC 1.1.1.79, 1.1.1.81). Catalysed by glyoxylate/hydroxypyruvate reductase: 111290024, 111304648, 111305921, 111305922; glyoxylate/succinic semialdehyde reductase: 111281325, 111314477, 111305509.
(9) D-Glycerate => 3-Phospho-D-glycerate. ATP + D-Glycerate <=> ADP + 3-Phospho-D-glycerate (R01514, EC 2.7.1.31). Catalysed by D-glycerate 3-kinase: 111318559, 111280714.
(10) From the product of step 7: Glycine => Ammonia. Glycine + Tetrahydrofolate + NAD+ <=> 5,10-Methylenetetrahydrofolate + Ammonia + CO2 + NADH + H+ (R01221, EC 1.4.1.27). Catalysed by glycine cleavage system P protein (glycine dehydrogenase): 111299271, 111302982, 111284907; dihydrolipoyl dehydrogenase: 111280178, 111306914, MTLPD2 (111306958), 111280077; glycine cleavage system T protein (aminomethyltransferase): 111281312; glycine cleavage system H protein: 111298226, 111286405, 111315080, 111308539, 111282366, 111291176.

## Glyoxylate cycle (module M00012, complete in this genome)
(1) Acetyl-CoA + Oxaloacetate <=> Citrate. Citrate + CoA <=> Acetyl-CoA + H2O + Oxaloacetate (R00351, EC 2.3.3.1). Catalysed by citrate synthase: 111286249, 111291865.
(2) Citrate <=> cis-Aconitate. Citrate <=> cis-Aconitate + H2O (R01325, EC 4.2.1.3). Catalysed by aconitate hydratase: 111318192, 111289097, 111317268, 111281778, 111275671, 111291741, 111287281.
(3) cis-Aconitate <=> Isocitrate. Isocitrate <=> cis-Aconitate + H2O (R01900, EC 4.2.1.3). Catalysed by aconitate hydratase: 111318192, 111289097, 111317268, 111281778, 111275671, 111291741, 111287281.
(4) Isocitrate => Glyoxylate. Isocitrate <=> Succinate + Glyoxylate (R00479, EC 4.1.3.1). Catalysed by isocitrate/methylisocitrate lyase: 111317563.
(5) Acetyl-CoA + Glyoxylate <=> (S)-Malate. (S)-Malate + CoA <=> Acetyl-CoA + H2O + Glyoxylate (R00472, EC 2.3.3.9). Catalysed by malate synthase: MLS (111290419).
(6) (S)-Malate <=> Oxaloacetate. (S)-Malate + NAD+ <=> Oxaloacetate + NADH + H+ (R00342, EC 1.1.1.37). Catalysed by malate dehydrogenase: 111305891, 111306718, 111279212, 111292056; malate dehydrogenase: MDH (111289539), 111312527, 111283663, 111274989, 111301719, 111308638, 111293205.

## Further reactions
* Acetyl-CoA => Acetoacetyl-CoA. 2 Acetyl-CoA <=> CoA + Acetoacetyl-CoA (R00238, EC 2.3.1.9). Catalysed by acetyl-CoA C-acetyltransferase: 111305536, 111275290.
* Formate <=> CO2. Formate + NAD+ <=> H+ + CO2 + NADH (R00519, EC 1.17.1.9). Catalysed by formate dehydrogenase: FDH (111291963).
* Oxalate => Oxalyl-CoA. ATP + Oxalate + CoA <=> AMP + Diphosphate + Oxalyl-CoA (R01558, EC 6.2.1.8). Catalysed by oxalate---CoA ligase: 111290535, 111277965.
* Glycolate <=> Glyoxylate. Glycolate + NADP+ <=> Glyoxylate + NADPH + H+ (R00465, EC 1.1.1.79). Catalysed by glyoxylate/hydroxypyruvate reductase: 111290024, 111304648, 111305921, 111305922; glyoxylate/succinic semialdehyde reductase: 111281325, 111314477, 111305509.
* Glycolate <=> Glyoxylate. Glycolate + NAD+ <=> Glyoxylate + NADH + H+ (R00717, EC 1.1.1.29). Catalysed by glycerate dehydrogenase: 111317662, HPR.
* L-Glutamate => L-Glutamine. ATP + L-Glutamate + Ammonia <=> ADP + Orthophosphate + L-Glutamine (R00253, EC 6.3.1.2). Catalysed by glutamine synthetase: GS2 (111307303), 111313621, 111282023, 111306335, 111317103, 111294234, 111309228.
* L-Glutamine + 2-Oxoglutarate => L-Glutamate. 2 L-Glutamate + 2 Oxidized ferredoxin <=> L-Glutamine + 2-Oxoglutarate + 2 Reduced ferredoxin + 2 H+ (R00021, EC 1.4.7.1). Catalysed by glutamate synthase (ferredoxin): 111311455, GLU2 (111293883).
* Acetate => Acetyl-CoA. ATP + Acetate + CoA <=> AMP + Diphosphate + Acetyl-CoA (R00235, EC 6.2.1.1). Catalysed by acetyl-CoA synthetase: 111295061, 111310067; acetate/butyrate---CoA ligase: AAE7 (111306910), 111279596.
* N-Formylderivatives => Formate. Formamide + H2O <=> Formate + Ammonia (R00524, EC 3.5.1.49). Catalysed by formamidase: 111299941, 111317064.
* N-Formylderivatives => Formate. 10-Formyltetrahydrofolate + H2O <=> Formate + Tetrahydrofolate (R00944, EC 3.5.1.10). Catalysed by formyltetrahydrofolate deformylase: 111305366, 111290580.

## Compounds on the reference map, across all species
Oxygen; CO2; Ammonia; Pyruvate; Acetyl-CoA; L-Glutamate; 2-Oxoglutarate; Hydrogen peroxide; Acetate; Oxaloacetate; Glycine; Succinate; Glyoxylate; Formate; L-Glutamine; L-Serine; Succinyl-CoA; Propanoyl-CoA; Glycerone phosphate; Butanoyl-CoA; (S)-Malate; Citrate; Glycolate; Hydroxypyruvate; 3-Phospho-D-glycerate; Oxalate; D-Glycerate; Glycolaldehyde; Isocitrate; Oxalyl-CoA; Acetoacetyl-CoA; cis-Aconitate; meso-Tartaric acid; 2-Phospho-D-glycerate; (S)-Methylmalonyl-CoA; Formyl-CoA; Crotonoyl-CoA; Pentanoyl-CoA; (R,R)-Tartaric acid; Dihydroxyfumarate; 2-Phosphoglycolate; 4-Hydroxy-2-oxoglutarate; 2-Hydroxy-3-oxopropanoate; D-Ribulose 1,5-bisphosphate; (R)-Methylmalonyl-CoA; Ethylene glycol; Mesaconate; 3-Ethylmalate; 3-Oxalomalate; 3-Propylmalate; Formyl phosphate; 2-Hydroxy-3-oxoadipate; 2-Hydroxy-3-oxosuccinate; trans-2,3-Epoxysuccinate; (R)-3-Hydroxybutanoyl-CoA; L-threo-3-Methylaspartate; L-Malyl-CoA; L-erythro-3-Methylmalyl-CoA; 2-Methylfumaryl-CoA; N-Formylderivatives; (2S)-Ethylmalonyl-CoA; (2S)-Methylsuccinyl-CoA; (2R)-Ethylmalonyl-CoA; D-Ribulose 1-phosphate

## Modules complete in this genome
* Glyoxylate cycle (M00012)
* Glycine cleavage system (M00621)
* Photorespiration (M00532)

## Related pathways
* Glycolysis / Gluconeogenesis; Citrate cycle (TCA cycle); Pentose phosphate pathway; Ascorbate and aldarate metabolism; Fatty acid degradation; Purine metabolism; Alanine, aspartate and glutamate metabolism; Glycine, serine and threonine metabolism; Pyruvate metabolism; Carbon fixation by Calvin cycle; Vitamin B6 metabolism; Nitrogen metabolism
